Galactose metabolism in Oreotrochilus melanogaster

Class: Carbohydrate metabolism. Proteins placed by automatic annotation (unreviewed entries).

Member: UDP-glucose--hexose-1-phosphate uridylyltransferase (EC 2.7.7.12). Genes: Galt (OREMEL_R07761, A0A7L3N9C1)
  alpha-D-galactose 1-phosphate + UDP-alpha-D-glucose = alpha-D-glucose 1-phosphate + UDP-alpha-D-galactose [RHEA:13989]
Member: UDP-glucose 4-epimerase (EC 5.1.3.2); UDP-N-acetylglucosamine 4-epimerase (EC 5.1.3.7). Genes: Gale (OREMEL_R11550, A0A7L3NJS9)
  UDP-alpha-D-glucose = UDP-alpha-D-galactose [RHEA:22168]
  UDP-N-acetyl-alpha-D-glucosamine = UDP-N-acetyl-alpha-D-galactosamine [RHEA:20517]
Member: aldose 1-epimerase (EC 5.1.3.3). Genes: Galm (OREMEL_R01905, A0A7L3N682)
  alpha-D-galactose = beta-D-galactose [RHEA:28675]
